AMP biosynthesis via salvage pathway in Paracellulophaga tyrosinoxydans

Class: Purine metabolism. Proteins placed by automatic annotation (unreviewed entries).

Sub-pathway: AMP from ADP
Step 1 of 1: adenylate kinase (EC 2.7.4.3). Genes: adk (SAMN05660703_2262, A0A1W2AWC0)
  AMP + ATP = 2 ADP [RHEA:12973]

Sub-pathway: AMP from adenine
Step 1 of 1: adenine phosphoribosyltransferase (EC 2.4.2.7). Genes: apt (SAMN05660703_2058, A0A1W2AN28)
  AMP + diphosphate = 5-phospho-alpha-D-ribose 1-diphosphate + adenine [RHEA:16609]
